Teichoic acid biosynthesis - Pseudorhizobium banfieldiae
KEGG pathway rht00552
Organism: Pseudorhizobium banfieldiae (Prokaryotes > Bacteria > Alphaproteobacteria > Pseudorhizobium)
Projected from a reference pathway through KEGG orthologs, so not all of it need apply to this organism.
Class: Metabolism > Glycan biosynthesis and metabolism

## Reactions
di-trans,poly-cis-Undecaprenyl diphosphate => di-trans,poly-cis-Undecaprenyl phosphate. di-trans,poly-cis-Undecaprenyl diphosphate + H2O <=> di-trans,poly-cis-Undecaprenyl phosphate + Orthophosphate (R05627, EC 3.6.1.27). Catalysed by undecaprenyl-diphosphatase: uppP (NT26_4270).
